Protein modification > glycosylation > N-linked glycosylation > complex N-glycan maturation > class-II glucosidase II heterodimer > subunit beta
Anthoceros agrestis, MapMan bin assignment (PLAZA 5.0)

Identifier: 18.1.1.6.2.2
Parent bin: Protein modification > glycosylation > N-linked glycosylation > complex N-glycan maturation > class-II glucosidase II heterodimer

Genes assigned to this bin (1):
- AagrBONN_evm.TU.Sc2ySwM_344.2520
